DNA replication in Clostridium fallax

Class: Genetic information processing. Proteins placed by automatic annotation (unreviewed entries).

Member: ribonucleoside-diphosphate reductase (EC 1.17.4.1). Genes: SAMN05443638_10821 (A0A1M4VK43), SAMN05443638_10822 (A0A1M4VKE7)
  a 2'-deoxyribonucleoside 5'-diphosphate + [thioredoxin]-disulfide + H2O = a ribonucleoside 5'-diphosphate + [thioredoxin]-dithiol [RHEA:23252]
